One subsystem of EMBL GEMs Paenibacillus pasadenensis DSM 19293, a genome-scale metabolic model of Paenibacillus pasadenensis DSM 19293: 20 reactions and 31 genes.
The model file names no subsystems; reactions are grouped by the subsystem or pathway that their identifiers have in BiGG, VMH, KEGG or MetaCyc, so a group may be only a fragment of its pathway.

- D-Erythrose 4-phosphate + H2O + Phosphoenolpyruvate -> 2-Dehydro-3-deoxy-D-arabino-heptonate 7-phosphate + Phosphate in the cytosol. 3-deoxy-D-arabino-heptulosonate 7-phosphate synthetase (EC 2.5.1.54), encoded by WP_028599237.1.
- 2-Dehydro-3-deoxy-D-arabino-heptonate 7-phosphate -> 3-Dehydroquinate + Phosphate in the cytosol. 3-dehydroquinate synthase (EC 4.2.3.4), encoded by WP_028599769.1.
- 3-Dehydroquinate -> 3-Dehydroshikimate + H2O in the cytosol. 3-dehydroquinate dehydratase, irreversible (EC 4.2.1.10), encoded by WP_028599871.1.
- 3-Dehydroshikimate + H+ + Nicotinamide adenine dinucleotide phosphate - reduced <-> Nicotinamide adenine dinucleotide phosphate + Shikimate in the cytosol. Shikimate dehydrogenase (EC 1.1.1.282), encoded by WP_043110745.1.
- ATP + Shikimate -> ADP + H+ + Shikimate 5-phosphate in the cytosol. Shikimate kinase (EC 2.7.1.71), encoded by WP_028596936.1.
- Phosphoenolpyruvate + Shikimate 5-phosphate <-> 5-O-(1-Carboxyvinyl)-3-phosphoshikimate + Phosphate in the cytosol. 3-phosphoshikimate 1-carboxyvinyltransferase (EC 2.5.1.19), encoded by WP_028596935.1.
- 5-O-(1-Carboxyvinyl)-3-phosphoshikimate -> Chorismate + Phosphate in the cytosol. Chorismate synthase (EC 4.2.3.5), encoded by WP_028599770.1.
- Chorismate + L-Glutamine -> Anthranilate + L-Glutamate + H+ + Pyruvate in the cytosol. Anthranilate synthase (EC 4.1.3.27), encoded by WP_028598604.1 or WP_028598883.1 or (WP_028598308.1 and WP_028599767.1).
- Anthranilate + 5-Phospho-alpha-D-ribose 1-diphosphate -> Diphosphate + N-(5-Phospho-D-ribosyl)anthranilate in the cytosol. Anthranilate phosphoribosyltransferase (EC 2.4.2.18), encoded by WP_028598604.1 or WP_028599766.1.
- N-(5-Phospho-D-ribosyl)anthranilate -> 1-(2-Carboxyphenylamino)-1-deoxy-D-ribulose 5-phosphate in the cytosol. Phosphoribosylanthranilate isomerase (irreversible) (EC 5.3.1.24), encoded by WP_052333424.1 or WP_084136741.1.
- 1-(2-Carboxyphenylamino)-1-deoxy-D-ribulose 5-phosphate + H+ -> C'-(3-Indolyl)-glycerol 3-phosphate + CO2 + H2O in the cytosol. Indole-3-glycerol-phosphate synthase (EC 4.1.1.48), encoded by WP_028599765.1 or WP_084136741.1.
- C'-(3-Indolyl)-glycerol 3-phosphate + L-Serine -> Glyceraldehyde 3-phosphate + H2O + L-Tryptophan in the cytosol. Tryptophan synthase (indoleglycerol phosphate) (EC 4.2.1.20), encoded by (WP_028597884.1 and WP_028599763.1) or (WP_028599762.1 and WP_028599763.1).
- C'-(3-Indolyl)-glycerol 3-phosphate -> Glyceraldehyde 3-phosphate + Indole in the cytosol. Tryptophan synthase (indoleglycerol phosphate) (EC 4.2.1.20), encoded by WP_028599762.1.
- Indole + L-Serine -> H2O + L-Tryptophan in the cytosol. Tryptophan synthase (indole) (EC 4.2.1.20), encoded by WP_028597883.1 or WP_028599763.1.
- 2-Oxoglutarate + L-Phenylalanine <-> L-Glutamate + Phenylpyruvate in the cytosol. Phenylalanine transaminase (EC 2.6.1.9), encoded by WP_028596989.1 or WP_028598157.1 or WP_028599283.1 or WP_028599713.1 or WP_028599761.1 or WP_028599882.1 or WP_052333108.1 or WP_084136877.1.
- 2-Oxoglutarate + L-Tyrosine <-> 3-(4-Hydroxyphenyl)pyruvate + L-Glutamate in the cytosol. Tyrosine transaminase (EC 2.6.1.1, 2.6.1.5, 2.6.1.57), encoded by WP_028596989.1 or WP_028598157.1 or WP_028599283.1 or WP_028599713.1 or WP_028599761.1 or WP_028599882.1 or WP_052333108.1 or WP_084136877.1.
- Coenzyme A + Phenylpyruvate + Ferredoxin (oxidized form 4:2) <-> CO2 + H+ + Phenylacetyl-CoA + Ferredoxin (reduced form 4:2) in the cytosol. Indolepyruvate ferredoxin oxidoreductase (phenylpyvurate), no gene assigned.
- Chorismate -> Prephenate in the cytosol. Chorismate mutase (EC 5.4.99.5), encoded by WP_028597514.1 or WP_028599237.1 or WP_028599768.1.
- Nicotinamide adenine dinucleotide + Prephenate -> 3-(4-Hydroxyphenyl)pyruvate + CO2 + Nicotinamide adenine dinucleotide - reduced in the cytosol. Prephenate dehydrogenase (EC 1.3.1.12), encoded by WP_028599760.1.
- H+ + Prephenate -> CO2 + H2O + Phenylpyruvate in the cytosol. Prephenate dehydratase (EC 4.2.1.91), encoded by WP_028597516.1.

Subsystem: Tyrosine, Tryptophan, and Phenylalanine Metabolism